Hexose metabolism in Pirellulimonas nuda

Class: Carbohydrate metabolism. Proteins placed by automatic annotation (unreviewed entries).

Member: aldose 1-epimerase (EC 5.1.3.3). Genes: mro (Pla175_36170, A0A518DFF3)
  alpha-D-glucose = beta-D-glucose [RHEA:10264]
